Pathway: Mucin type O-glycan biosynthesis - Babylonia areolata (ivory shell)
KEGG pathway barl00512
Organism: Babylonia areolata (ivory shell) (Eukaryotes > Animals > other Protostomes > Mollusks)
Projected from a reference pathway through KEGG orthologs, so not all of it need apply to this organism.
Only part of this genome's gene assignments is listed here.
Class: Metabolism > Glycan biosynthesis and metabolism

[O-glycan biosynthesis, mucin type core (module M00056, partly present)]
(1) [Protein]-L-serine + UDP-N-acetyl-D-galactosamine => Tn antigen. Reaction R05907.
(2) Tn antigen => Thomsen-Friedenreich antigen. UDP-D-galactose + Tn antigen <=> UDP + Thomsen-Friedenreich antigen (R05908, EC 2.4.1.122). Catalysed by glycoprotein-N-acetylgalactosamine 3-beta-galactosyltransferase: 143277699, 143291684, 143293405, 143293545, 143294037, 143299888.
(3) Thomsen-Friedenreich antigen => (Gal)1 (GalNAc)1 (GlcNAc)1 (Ser/Thr)1. UDP-N-acetyl-D-glucosamine + Thomsen-Friedenreich antigen <=> UDP + G00025 (R05912, EC 2.4.1.102). Catalysed by beta-1,3-galactosyl-O-glycosyl-glycoprotein beta-1,6-N-acetylglucosaminyltransferase: 143280306, 143291309, 143291450; N-acetylglucosaminyltransferase 3, mucin type: 143280395, 143280525, 143287235; beta-1,6-N-acetylglucosaminyltransferase 4: 143280355.
(4) From the product of step 1: Tn antigen => (GalNAc)1 (GlcNAc)1 (Ser/Thr)1. UDP-N-acetyl-D-glucosamine + Tn antigen <=> UDP + G00028 (R05909, EC 2.4.1.147). Catalysed by acetylgalactosaminyl-O-glycosyl-glycoprotein beta-1,3-N-acetylglucosaminyltransferase: 143288936.
(5) (GalNAc)1 (GlcNAc)1 (Ser/Thr)1 => (GalNAc)1 (GlcNAc)2 (Ser/Thr)1. UDP-N-acetyl-D-glucosamine + G00028 <=> UDP + G00029 (R05915, EC 2.4.1.148). Catalysed by N-acetylglucosaminyltransferase 3, mucin type: 143280395, 143280525, 143287235.
(6) From the product of step 1: Tn antigen => (GalNAc)1 (GlcNAc)1 (Ser/Thr)1. UDP-N-acetyl-D-glucosamine + Tn antigen <=> UDP + G00031 (R05910, EC 2.4.1.102). Catalysed by beta-1,3-galactosyl-O-glycosyl-glycoprotein beta-1,6-N-acetylglucosaminyltransferase: 143280306, 143291309, 143291450.
